Organism: Saccharopolyspora shandongensis. Proteins placed by automatic annotation (unreviewed entries).

Sub-pathway: L-leucine from 3-methyl-2-oxobutanoate
Step 1 of 4: 2-isopropylmalate synthase (EC 2.3.3.13). Genes: leuA (SAMN05216215_101781, A0A1H3FNT6), leuA (SAMN05216215_102092, A0A1H3HEE9)
  3-methyl-2-oxobutanoate + acetyl-CoA + H2O = (2S)-2-isopropylmalate + CoA + H(+) [RHEA:21524]
Step 2 of 4: 3-isopropylmalate dehydratase (EC 4.2.1.33). Genes: leuD (SAMN05216215_100595, A0A1H2W9G9), leuC (SAMN05216215_100594, A0A1H2WA47)
  (2R,3S)-3-isopropylmalate = (2S)-2-isopropylmalate [RHEA:32287]
Step 3 of 4: 3-isopropylmalate dehydrogenase (EC 1.1.1.85). Genes: leuB (SAMN05216215_100578, A0A1H2W7P1)
  (2R,3S)-3-isopropylmalate + NAD(+) = 4-methyl-2-oxopentanoate + CO2 + NADH [RHEA:32271]
Step 4 of 4: branched-chain-amino-acid transaminase (EC 2.6.1.42). Genes: SAMN05216215_107622 (A0A1H3T9X7)
  L-isoleucine + 2-oxoglutarate = (S)-3-methyl-2-oxopentanoate + L-glutamate [RHEA:24801]
  L-leucine + 2-oxoglutarate = 4-methyl-2-oxopentanoate + L-glutamate [RHEA:18321]
  L-valine + 2-oxoglutarate = 3-methyl-2-oxobutanoate + L-glutamate [RHEA:24813]
Step 4 of 4: branched-chain-amino-acid transaminase (EC 2.6.1.42). Genes: ilvE (SAMN05216215_1001343, A0A1H2RD63)
  L-valine + 2-oxoglutarate = 3-methyl-2-oxobutanoate + L-glutamate [RHEA:24813]
  L-leucine + 2-oxoglutarate = 4-methyl-2-oxopentanoate + L-glutamate [RHEA:18321]
  L-isoleucine + 2-oxoglutarate = (S)-3-methyl-2-oxopentanoate + L-glutamate [RHEA:24801]

Pathway: L-leucine biosynthesis (amino-acid biosynthesis) in Saccharopolyspora shandongensis.
